Pathway: Teichoic acid biosynthesis - Geobacillus lituanicus
KEGG pathway gli00552
Organism: Geobacillus lituanicus (Prokaryotes > Bacteria > Bacilli > Geobacillus)
Genes are placed on KEGG's reference pathway by orthology. The organism may not use every step.
Class: Metabolism > Glycan biosynthesis and metabolism

Teichoic acids (TAs) are a class of cell surface glycopolymers found in the cell wall of Gram-positive bacteria. They are anionic polymers consisting of glycerol phosphate (GroP) or ribitol phosphate (RboP) repeat units linked by phosphodiester bonds. There are two types of teichoic acids: wall teichoic acid (WTA), which is attached to peptidoglycan by a disaccharide linkage unit, and lipoteichoic acid (LTA), which is attached to the plasma membrane by the Glc-DAG anchor. The repat units of both WTA and LTA may further be modified by glycosyl residues and/or D-alanine esters, generating structural variations.

Reactions:
- di-trans,poly-cis-Undecaprenyl diphosphate => di-trans,poly-cis-Undecaprenyl phosphate. di-trans,poly-cis-Undecaprenyl diphosphate + H2O <=> di-trans,poly-cis-Undecaprenyl phosphate + Orthophosphate (R05627, EC 3.6.1.27). Catalysed by undecaprenyl-diphosphatase: GLN3_11460; undecaprenyl-diphosphatase: GLN3_00645.
- UDP-N-acetyl-D-glucosamine + di-trans,poly-cis-Undecaprenyl phosphate => N-Acetyl-alpha-D-glucosaminyl-diphospho-ditrans,octacis-undecaprenol. UDP-N-acetyl-D-glucosamine + di-trans,poly-cis-Undecaprenyl phosphate <=> N-Acetyl-alpha-D-glucosaminyl-diphospho-ditrans,octacis-undecaprenol + UMP (R12859, EC 2.7.8.33). Catalysed by UDP-GlcNAc:undecaprenyl-phosphate/decaprenyl-phosphate GlcNAc-1-phosphate transferase: GLN3_08465.
- N-Acetyl-alpha-D-glucosaminyl-diphospho-ditrans,octacis-undecaprenol + UDP-N-acetyl-D-mannosamine => N-Acetyl-beta-D-mannosaminyl-(1->4)-N-acetyl-alpha-D-glucosaminyl-diphospho-ditrans,octacis-undecaprenol. UDP-N-acetyl-D-mannosamine + N-Acetyl-alpha-D-glucosaminyl-diphospho-ditrans,octacis-undecaprenol <=> N-Acetyl-beta-D-mannosaminyl-(1->4)-N-acetyl-alpha-D-glucosaminyl-diphospho-ditrans,octacis-undecaprenol + UDP (R06129, EC 2.4.1.187). Catalysed by N-acetylglucosaminyldiphosphoundecaprenol N-acetyl-beta-D-mannosaminyltransferase: GLN3_08585.
- UDP-N-acetyl-alpha-D-glucosamine => UDP-2-acetamido-4-dehydro-2,6-dideoxyglucose. UDP-N-acetyl-alpha-D-glucosamine <=> UDP-2-acetamido-4-dehydro-2,6-dideoxyglucose + H2O (R10266, EC 4.2.1.135). Catalysed by UDP-N-acetylglucosamine 4,6-dehydratase: GLN3_09340.
- UDP-D-glucose + 1,2-Diacyl-sn-glycerol => beta-Glc-DAG. UDP-D-glucose + 1,2-Diacyl-sn-glycerol <=> UDP + beta-Glc-DAG (R12898, EC 2.4.1.315). Catalysed by processive 1,2-diacylglycerol beta-glucosyltransferase: GLN3_11480.
- UDP-D-glucose + beta-Glc-DAG => Glc2-DAG. UDP-D-glucose + beta-Glc-DAG <=> UDP + Glc2-DAG (R12899, EC 2.4.1.315). Catalysed by processive 1,2-diacylglycerol beta-glucosyltransferase: GLN3_11480.
- Phosphatidylglycerol + Glc2-DAG => GroP-Glc2DAG. Phosphatidylglycerol + Glc2-DAG <=> 1,2-Diacyl-sn-glycerol + GroP-Glc2DAG (R12900, EC 2.7.8.20). Catalysed by lipoteichoic acid synthase: GLN3_11425.
- Phosphatidylglycerol + GroP-Glc2DAG => Polyglycerolphosphate lipoteichoic acid. n Phosphatidylglycerol + GroP-Glc2DAG <=> n 1,2-Diacyl-sn-glycerol + Polyglycerolphosphate lipoteichoic acid (R12901). Catalysed by lipoteichoic acid synthase: GLN3_11425.
- Phosphatidylglycerol + GroP-Gal-Glc-DAG => Polyglycerolphosphate lipoteichoic acid. n Phosphatidylglycerol + GroP-Gal-Glc-DAG <=> n 1,2-Diacyl-sn-glycerol + Polyglycerolphosphate lipoteichoic acid (R12813). Catalysed by lipoteichoic acid synthase: GLN3_11425.

Other genes on the map:
- GLN3_08460: transcriptional regulator [K01005; EC 2.7.8.-]
- GLN3_09355: LytR family transcriptional regulator [K01005; EC 2.7.8.-]
